Organism: Snuella sedimenti. Proteins placed by automatic annotation (unreviewed entries).

Sub-pathway: 1,4-dihydroxy-2-naphthoate from chorismate
Step 2 of 7: 2-succinyl-5-enolpyruvyl-6-hydroxy-3-cyclohexene-1-carboxylic-acid synthase (EC 2.2.1.9). Genes: menD (JF259_11140, A0A8J7IHP5)
  isochorismate + 2-oxoglutarate + H(+) = 5-enolpyruvoyl-6-hydroxy-2-succinyl-cyclohex-3-ene-1-carboxylate + CO2 [RHEA:25593]
Step 6 of 7: 1,4-dihydroxy-2-naphthoyl-CoA synthase (EC 4.1.3.36). Genes: menB (JF259_13890, A0A8J7IGH4)
  2-succinylbenzoyl-CoA + H(+) = 1,4-dihydroxy-2-naphthoyl-CoA + H2O [RHEA:26562]

Pathway: 1,4-dihydroxy-2-naphthoate biosynthesis (quinol/quinone metabolism) in Snuella sedimenti.
